Pathway: Butanoate metabolism - Stenotrophomonas acidaminiphila
KEGG pathway sacz00650
Organism: Stenotrophomonas acidaminiphila (Prokaryotes > Bacteria > other Gammaproteobacteria > Stenotrophomonas)
The steps and any description are KEGG's general ones. This genome's genes are matched to them by orthology.
Class: Metabolism > Carbohydrate metabolism

Ketone body biosynthesis, acetyl-CoA => acetoacetate/3-hydroxybutyrate/acetone (module M00088, partly present)
1) Acetyl-CoA <=> Acetoacetyl-CoA. 2 Acetyl-CoA <=> CoA + Acetoacetyl-CoA (R00238, EC 2.3.1.9). Catalysed by acetyl-CoA C-acetyltransferase: fadI_1 (AOT14_04110), fadI_2 (AOT14_05220), AOT14_13150.
2) Acetoacetyl-CoA + Acetyl-CoA => (S)-3-Hydroxy-3-methylglutaryl-CoA. Reaction R01978. No gene is listed for this step.
3) (S)-3-Hydroxy-3-methylglutaryl-CoA => Acetoacetate + Acetyl-CoA. (S)-3-Hydroxy-3-methylglutaryl-CoA <=> Acetyl-CoA + Acetoacetate (R01360, EC 4.1.3.4). Catalysed by hydroxymethylglutaryl-CoA lyase: hmgcL (AOT14_20510).
4) Acetoacetate <=> (R)-3-Hydroxybutanoate. (R)-3-Hydroxybutanoate + NAD+ <=> Acetoacetate + NADH + H+ (R01361, EC 1.1.1.30). Catalysed by 3-hydroxybutyrate dehydrogenase: AOT14_27160.
5) From the product of step 3: Acetoacetate => Acetone. Reaction R01366. No gene is listed for this step.

Further reactions
* Succinate semialdehyde => Succinate. Succinate semialdehyde + NAD+ + H2O <=> Succinate + NADH + H+ (R00713, EC 1.2.1.16). Catalysed by succinate-semialdehyde dehydrogenase / glutarate-semialdehyde dehydrogenase: AOT14_13820.
* Succinate semialdehyde => Succinate. Succinate semialdehyde + NADP+ + H2O <=> Succinate + NADPH + H+ (R00714, EC 1.2.1.16, 1.2.1.79). Catalysed by succinate-semialdehyde dehydrogenase / glutarate-semialdehyde dehydrogenase: AOT14_13820.
* Acetoacetate <=> Acetoacetyl-CoA. Succinyl-CoA + Acetoacetate <=> Succinate + Acetoacetyl-CoA (R00410, EC 2.8.3.5). Catalysed by 3-oxoacid CoA-transferase subunit A: lpsI (AOT14_06430); 3-oxoacid CoA-transferase subunit B: lpsJ (AOT14_06440).
* Succinate <=> Fumarate. Quinone + Succinate <=> Hydroquinone + Fumarate (R02164, EC 1.3.5.1). Catalysed by succinate dehydrogenase flavoprotein subunit: sdhA_2 (AOT14_16560); succinate dehydrogenase iron-sulfur subunit: sdhB (AOT14_16570); succinate dehydrogenase cytochrome b subunit: sdhC (AOT14_16540); succinate dehydrogenase membrane anchor subunit: sdhD (AOT14_16550).
* Pyruvate => (S)-2-Acetolactate. (S)-2-Acetolactate + CO2 <=> 2 Pyruvate (R00226, EC 2.2.1.6). Catalysed by acetolactate synthase I/II/III large subunit: ilvG (AOT14_29060); acetolactate synthase II small subunit: AOT14_29070.
* Crotonoyl-CoA => Butanoyl-CoA. Butanoyl-CoA + NAD+ <=> Crotonoyl-CoA + NADH + H+ (R01171, EC 1.3.1.44). Catalysed by enoyl-[acyl-carrier protein] reductase / trans-2-enoyl-CoA reductase (NAD+): AOT14_16980.
* Crotonoyl-CoA <=> (S)-3-Hydroxybutanoyl-CoA. (S)-3-Hydroxybutanoyl-CoA <=> Crotonoyl-CoA + H2O (R03026, EC 4.2.1.150, 4.2.1.17). Catalysed by short-chain-enoyl-CoA hydratase: crt2 (AOT14_24490); 3-hydroxyacyl-CoA dehydrogenase / enoyl-CoA hydratase / 3-hydroxybutyryl-CoA epimerase: AOT14_12840.
* (S)-3-Hydroxybutanoyl-CoA <=> Acetoacetyl-CoA. (S)-3-Hydroxybutanoyl-CoA + NAD+ <=> Acetoacetyl-CoA + NADH + H+ (R01975, EC 1.1.1.35). Catalysed by 3-hydroxyacyl-CoA dehydrogenase: AOT14_01810; 3-hydroxyacyl-CoA dehydrogenase / enoyl-CoA hydratase / 3-hydroxybutyryl-CoA epimerase: AOT14_12840; 3-hydroxyacyl-CoA dehydrogenase: fadB (AOT14_21750).
* (S)-3-Hydroxybutanoyl-CoA <=> (R)-3-Hydroxybutanoyl-CoA (R03276, EC 5.1.2.3). Catalysed by 3-hydroxyacyl-CoA dehydrogenase / enoyl-CoA hydratase / 3-hydroxybutyryl-CoA epimerase: AOT14_12840.
* (R)-3-Hydroxybutanoyl-CoA <=> Acetoacetyl-CoA. (R)-3-Hydroxybutanoyl-CoA + NADP+ <=> Acetoacetyl-CoA + NADPH + H+ (R01977, EC 1.1.1.36). Catalysed by acetoacetyl-CoA reductase: phbB_1 (AOT14_15720), phbB_2 (AOT14_21210), fabG_3 (AOT14_32400).
* (R)-3-Hydroxybutanoyl-CoA <=> Poly-beta-hydroxybutyrate. n (R)-3-Hydroxybutanoyl-CoA <=> Poly-beta-hydroxybutyrate + n CoA (R04254, EC 2.3.1.304). Catalysed by poly[(R)-3-hydroxyalkanoate] polymerase subunit PhaC: phaC_1 (AOT14_17520), phbC_1 (AOT14_21230), phbC_2 (AOT14_32460); poly[(R)-3-hydroxyalkanoate] polymerase subunit PhaE: AOT14_17510.
* Poly-beta-hydroxybutyrate <=> (R)-3-((R)-3-Hydroxybutanoyloxy)butanoate. Poly-beta-hydroxybutyrate + H2O <=> Poly[(R)-3-hydroxybutanoate]x + (R)-3-((R)-3-Hydroxybutanoyloxy)butanoate (R05118, EC 3.1.1.75). Catalysed by poly(3-hydroxybutyrate) depolymerase: AOT14_24990.
* (R)-3-((R)-3-Hydroxybutanoyloxy)butanoate <=> (R)-3-Hydroxybutanoate. (R)-3-((R)-3-Hydroxybutanoyloxy)butanoate + H2O <=> 2 (R)-3-Hydroxybutanoate (R00048, EC 3.1.1.22). Catalysed by hydroxybutyrate-dimer hydrolase: phaZ2 (AOT14_27150).
* Succinyl-CoA <=> Succinate. Succinyl-CoA + Acetate <=> Acetyl-CoA + Succinate (R10343, EC 2.8.3.18). Catalysed by succinyl-CoA:acetate CoA-transferase: AOT14_31100.
